CoA synthesis in Clostridiales incertae sedis nov ERR2221388
Subsystem of AGORA2 Clostridiales incertae sedis nov ERR2221388, a genome-scale metabolic model of Clostridiales incertae sedis nov ERR2221388, version 2.01. It holds 10 reactions and 7 genes.

- apoprotein + CoA -> acyl carrier protein + H+ + adenosine 3,5-bismonophosphate(4-) in the cytosol. acyl-carrier protein synthase (EC 2.7.8.7), no gene assigned. MetaNetX MNXR81542.
- 3-methyl-2-oxobutanoate + H2O + 5,10-Methylenetetrahydrofolate -> 2-Dehydropantoate + 5,6,7,8-Tetrahydrofolate in the cytosol. 3-methyl-2-oxobutanoate hydroxymethyltransferase (EC 2.1.2.11), encoded by Clostridiales_incertae_sedis_nov_ERR2221388.RAST.CDS.4104. MetaNetX MNXR3626.
- beta-alanine + ATP + (R)-Pantoate -> AMP + H+ + (R)-Pantothenate + Diphosphate in the cytosol. pantothenate synthase (EC 6.3.2.1), encoded by Clostridiales_incertae_sedis_nov_ERR2221388.RAST.CDS.4103. MetaNetX MNXR4088.
- ATP + (R)-Pantothenate -> D-4-Phosphopantothenate + ADP + H+ in the cytosol. Pantothenate Kinase (EC 2.7.1.33), encoded by Clostridiales_incertae_sedis_nov_ERR2221388.RAST.CDS.2825. Rhea 16376; KEGG R03018; MetaNetX MNXR103050.
- D-4-Phosphopantothenate + ATP + L-cysteine -> N-((R)-4-Phosphopantothenoyl)-L-cysteine + AMP + H+ + Diphosphate in the cytosol. Phosphopantothenate-Cysteine Ligase (EC 6.3.2.-, 6.3.2.5), encoded by Clostridiales_incertae_sedis_nov_ERR2221388.RAST.CDS.1259 or Clostridiales_incertae_sedis_nov_ERR2221388.RAST.CDS.1260. Rhea 25159; KEGG R04230; MetaNetX MNXR103120.
- N-((R)-4-Phosphopantothenoyl)-L-cysteine + H+ -> CO2 + Pantetheine 4-phosphate in the cytosol. Phosphopantothenoylcysteine Decarboxylase (EC 4.1.1.36), encoded by Clostridiales_incertae_sedis_nov_ERR2221388.RAST.CDS.1260. Rhea 16796; KEGG R03269; MetaNetX MNXR103098.
- ATP + H+ + Pantetheine 4-phosphate -> Dephospho-CoA + Diphosphate in the cytosol. Phosphopantetheine Adenylyltransferase (Ec 2.7.7.3), encoded by Clostridiales_incertae_sedis_nov_ERR2221388.RAST.CDS.3958. MetaNetX MNXR4514.
- ATP + Dephospho-CoA -> ADP + CoA + H+ in the cytosol. Dephospho Coenzyme A Kinase (EC 2.7.1.24), encoded by Clostridiales_incertae_sedis_nov_ERR2221388.RAST.CDS.4097. Rhea 18248; KEGG R00130; MetaNetX MNXR97762.
- ATP + pantetheine <-> ADP + H+ + Pantetheine 4-phosphate in the cytosol. ATP:Pantothenate 4-Phosphotransferase (EC 2.7.1.33), encoded by Clostridiales_incertae_sedis_nov_ERR2221388.RAST.CDS.2825. MetaNetX MNXR5843.
- D-4-Phosphopantothenate + CTP + L-cysteine -> N-((R)-4-Phosphopantothenoyl)-L-cysteine + CMP + H+ + Diphosphate in the cytosol. (R)-4-Phosphopantothenate:L-Cysteine Ligase Ec:6.3.2.5, encoded by Clostridiales_incertae_sedis_nov_ERR2221388.RAST.CDS.1260 or Clostridiales_incertae_sedis_nov_ERR2221388.RAST.CDS.1259. MetaNetX MNXR4400.